A KEGG organism pathway
Organism: Thermococcus barossii (Prokaryotes > Archaea > Methanobacteriota > Thermococcus)
Genes are placed on KEGG's reference pathway by orthology. The organism may not use every step.

[Reactions]
* Daidzin => Daidzein. Daidzin + H2O <=> Daidzein + beta-D-Glucose (R13051, EC 3.2.1.21). Catalysed by beta-glucosidase: A3L01_07405.
* Genistin => Genistein. Genistin + H2O <=> Genistein + beta-D-Glucose (R13052, EC 3.2.1.21). Catalysed by beta-glucosidase: A3L01_07405.
* Isoquercitrin => Quercetin. Isoquercitrin + H2O <=> Quercetin + beta-D-Glucose (R13065, EC 3.2.1.21). Catalysed by beta-glucosidase: A3L01_07405.
* Naringenin 7-O-beta-D-glucoside => Naringenin. Naringenin 7-O-beta-D-glucoside + H2O <=> Naringenin + beta-D-Glucose (R13081, EC 3.2.1.21). Catalysed by beta-glucosidase: A3L01_07405.

The pathway described above: Degradation of flavonoids - Thermococcus barossii
KEGG pathway tbs00946
Class: Metabolism > Biosynthesis of other secondary metabolites
